Organism: Saccharopolyspora flava. Proteins placed by automatic annotation (unreviewed entries).

Sub-pathway: sulfite from sulfate
Step 1 of 3: sulfate adenylyltransferase (EC 2.7.7.4); adenylyl-sulfate kinase (EC 2.7.1.25). Genes: cysC (SAMN05660874_02829, A0A1I6S2D2)
  sulfate + ATP + H(+) = adenosine 5'-phosphosulfate + diphosphate [RHEA:18133]
  adenosine 5'-phosphosulfate + ATP = 3'-phosphoadenylyl sulfate + ADP + H(+) [RHEA:24152]
Step 2 of 3: adenylyl-sulfate kinase (EC 2.7.1.25). Genes: cysC (SAMN05660874_03002, A0A1I6S9L2)
  adenosine 5'-phosphosulfate + ATP = 3'-phosphoadenylyl sulfate + ADP + H(+) [RHEA:24152]

Pathway: hydrogen sulfide biosynthesis (sulfur metabolism) in Saccharopolyspora flava.
